DNA replication in Ornithobacterium rhinotracheale DSM 15997

Class: Genetic information processing. Proteins placed by automatic annotation (unreviewed entries).

Other members. Genes: Ornrh_1387 (I4A0S6)
